# Starch and sucrose metabolism - Streptantibioticus cattleyicolor NRRL 8057 = DSM 46488
KEGG pathway scy00500
Organism: Streptantibioticus cattleyicolor NRRL 8057 = DSM 46488 (Prokaryotes > Bacteria > Actinomycetota > Streptantibioticus)
The steps and any description are KEGG's general ones. This genome's genes are matched to them by orthology.
Class: Metabolism > Carbohydrate metabolism

Trehalose biosynthesis, D-glucose-1P => trehalose (module M00565, partly present):
1. D-Glucose 1-phosphate => ADP-glucose. Reaction R00948. No gene is listed for this step.
2. ADP-glucose => Amylose. Reaction R02421. No gene is listed for this step.
3. Amylose <=> Starch (R02110, EC 2.4.1.18). Catalysed by 1,4-alpha-glucan branching enzyme: SCATT_41450, SCATT_42390.
4. Starch => Maltodextrin. Starch + n H2O <=> (n+1) Maltodextrin (R11261, EC 3.2.1.68). Catalysed by isoamylase: SCATT_42490, SCATT_47100, SCATT_p04860.
5. Maltodextrin <=> 1-alpha-D-[(1->4)-alpha-D-Glucosyl](n-1)-alpha-D-glucopyranoside (R01824, EC 5.4.99.15). Catalysed by (1->4)-alpha-D-glucan 1-alpha-D-glucosylmutase: SCATT_47090.
6. 1-alpha-D-[(1->4)-alpha-D-Glucosyl](n-1)-alpha-D-glucopyranoside => alpha,alpha-Trehalose. 1-alpha-D-[(1->4)-alpha-D-Glucosyl](n-1)-alpha-D-glucopyranoside + H2O <=> alpha,alpha-Trehalose + Maltodextrin (R11256, EC 3.2.1.141). Catalysed by maltooligosyltrehalose trehalohydrolase: SCATT_47030.

Further reactions:
  D-Glucose 1-phosphate => UDP-glucose. UTP + D-Glucose 1-phosphate <=> Diphosphate + UDP-glucose (R00289, EC 2.7.7.9). Catalysed by UTP--glucose-1-phosphate uridylyltransferase: SCATT_21770, SCATT_57960.
  Starch => D-Glucose 1-phosphate. Starch + Orthophosphate <=> Amylose + D-Glucose 1-phosphate (R02111, EC 2.4.1.1). Catalysed by glycogen phosphorylase: SCATT_42450; 4-alpha-glucanotransferase: SCATT_17540.
  D-Glucose => D-Glucose 6-phosphate. ATP + D-Glucose <=> ADP + D-Glucose 6-phosphate (R00299, EC 2.7.1.2). Catalysed by glucokinase: SCATT_08100, SCATT_12540, SCATT_24400, SCATT_47990, SCATT_p03160.
  D-Glucose 6-phosphate <=> D-Fructose 6-phosphate (R00771, EC 5.3.1.9). Catalysed by glucose-6-phosphate isomerase: SCATT_23160.
  UDP-glucose + D-Glucose 6-phosphate => alpha,alpha'-Trehalose 6-phosphate. UDP-glucose + alpha-D-Glucose 6-phosphate <=> UDP + alpha,alpha'-Trehalose 6-phosphate (R02737, EC 2.4.1.15). Catalysed by trehalose 6-phosphate synthase: SCATT_24360.
  alpha,alpha'-Trehalose 6-phosphate => alpha,alpha-Trehalose. alpha,alpha'-Trehalose 6-phosphate + H2O <=> alpha,alpha-Trehalose + Orthophosphate (R02778, EC 3.1.3.12). Catalysed by trehalose 6-phosphate phosphatase: SCATT_24370.
  alpha,alpha-Trehalose => alpha,alpha'-Trehalose 6-phosphate. alpha,alpha-Trehalose + Protein N(pi)-phospho-L-histidine <=> alpha,alpha'-Trehalose 6-phosphate + Protein histidine (R02780, EC 2.7.1.201). Catalysed by sugar PTS system EIIA component: SCATT_07260.
  alpha-Maltose 1-phosphate => Amylose. alpha-Maltose 1-phosphate + Amylose(n) <=> Orthophosphate + Amylose(n+2) (R09994, EC 2.4.99.16). Catalysed by starch synthase (maltosyl-transferring): SCATT_42430.
  Cellulose => Cellobiose. Cellulose + H2O <=> Cellulose + Cellobiose (R02886, EC 3.2.1.91). Catalysed by cellulose 1,4-beta-cellobiosidase: SCATT_00750.
  Cellobiose => D-Glucose. Cellobiose + H2O <=> 2 D-Glucose (R00306, EC 3.2.1.21). Catalysed by beta-glucosidase: SCATT_01040; beta-glucosidase: SCATT_00690, SCATT_47590.
  6-Phospho-beta-D-glucosyl-(1,4)-D-glucose => D-Glucose 6-phosphate + D-Glucose. 6-Phospho-beta-D-glucosyl-(1,4)-D-glucose + H2O <=> D-Glucose + D-Glucose 6-phosphate (R00839, EC 3.2.1.86). Catalysed by 6-phospho-beta-glucosidase: SCATT_15920, SCATT_17670.
  Cellulose => Cellodextrin. Cellulose + H2O <=> Cellulose + Cellodextrin (R11307, EC 3.2.1.4). Catalysed by endoglucanase: SCATT_p16620.
  Cellodextrin => Cellobiose + D-Glucose. Cellodextrin + (n-2) H2O <=> (n-2) D-Glucose + Cellobiose (R02887, EC 3.2.1.21). Catalysed by beta-glucosidase: SCATT_01040; beta-glucosidase: SCATT_00690, SCATT_47590.
  Cellodextrin <=> Cellobiose (R11308, EC 3.2.1.4, 3.2.1.91). Catalysed by endoglucanase: SCATT_p16620; cellulose 1,4-beta-cellobiosidase: SCATT_00750.
  Starch <=> Dextrin + Maltose (R02112, EC 3.2.1.1). Catalysed by alpha-amylase: SCATT_02840; maltose alpha-D-glucosyltransferase / alpha-amylase: SCATT_00840, SCATT_42420.
  Maltose => D-Glucose. Maltose + H2O <=> 2 D-Glucose (R00028, EC 3.2.1.20). Catalysed by alpha-glucosidase: SCATT_07320, SCATT_13350, SCATT_p01900, SCATT_p07140.
  Maltose <=> alpha,alpha-Trehalose (R01557, EC 5.4.99.16). Catalysed by maltose alpha-D-glucosyltransferase / alpha-amylase: SCATT_00840, SCATT_42420.
  Maltose => Maltose 6'-phosphate. Protein N(pi)-phospho-L-histidine + Maltose <=> Protein histidine + Maltose 6'-phosphate (R04111, EC 2.7.1.208). Catalysed by sugar PTS system EIIA component: SCATT_07260.
  Maltose => D-Glucose + Amylose. Amylose + n D-Glucose <=> n Maltose (R05196, EC 2.4.1.25). Catalysed by 4-alpha-glucanotransferase: SCATT_17540.
  Maltose => alpha-Maltose 1-phosphate. ATP + Maltose <=> ADP + alpha-Maltose 1-phosphate (R09945, EC 2.7.1.175). Catalysed by maltokinase: SCATT_00830, SCATT_42410.
  Maltodextrin => Maltose. Maltodextrin + H2O <=> Maltose (R11262, EC 3.2.1.1). Catalysed by alpha-amylase: SCATT_02840; maltose alpha-D-glucosyltransferase / alpha-amylase: SCATT_00840, SCATT_42420.
  Sucrose => D-Glucose + D-Fructose. Sucrose + H2O <=> D-Fructose + D-Glucose (R00801, EC 3.2.1.20). Catalysed by alpha-glucosidase: SCATT_07320, SCATT_13350, SCATT_p01900, SCATT_p07140.
  D-Fructose => D-Fructose 6-phosphate. ATP + D-Fructose <=> ADP + D-Fructose 6-phosphate (R00760, EC 2.7.1.4). Catalysed by fructokinase: SCATT_25720, SCATT_p05400.
  beta-D-Glucoside => D-Glucose. beta-D-Glucoside + H2O <=> D-Glucose + ROH (R03527, EC 3.2.1.21). Catalysed by beta-glucosidase: SCATT_01040; beta-glucosidase: SCATT_00690, SCATT_47590.

Compounds on the reference map, across all species:
UDP-glucose; D-Glucose; D-Fructose 6-phosphate; Sucrose; D-Glucose 6-phosphate; D-Fructose; D-Glucose 1-phosphate; Cellobiose; Maltose; Isomaltose; Starch; Dextran; GDP-glucose; ADP-glucose; CDP-glucose; beta-D-Glucose 1-phosphate; alpha,alpha'-Trehalose 6-phosphate; Amylose; Dextrin; Cellulose; beta-D-Glucoside; 1,3-beta-D-Glucan; Cyclomaltodextrin; alpha,alpha-Trehalose; alpha-D-Glucose 1,6-bisphosphate; Levanbiose; Cellodextrin; Maltodextrin; Sucrose 6'-phosphate; Maltose 6'-phosphate; (2,1-beta-D-Fructosyl)n; 6-Phospho-beta-D-glucosyl-(1,4)-D-glucose; 3-Ketosucrose; Levan; 1-alpha-D-[(1->4)-alpha-D-Glucosyl](n-1)-alpha-D-glucopyranoside; Sucrose 6-phosphate; alpha-Maltose 1-phosphate

Related pathways:
  Glycolysis / Gluconeogenesis; Amino sugar and nucleotide sugar metabolism
